MapMan bin: Chromatin organisation > post-translational histone modification > histone acetylation > NuA4 histone acetyltransferase complex > TINTIN module > methylation reader component MRG
Species: Panicum hallii
Database: MapMan bin assignment (PLAZA 5.0)
Identifier: 12.3.1.1.3.2
Parent bin: Chromatin organisation > post-translational histone modification > histone acetylation > NuA4 histone acetyltransferase complex > TINTIN module

Genes assigned to this bin (1):
- Pahal.1G131000
